Organism: Pyronema omphalodes CBS 100304. Proteins placed by automatic annotation (unreviewed entries).

Other members. Genes: PCON_13323 (U4LKL8)

Pathway: ergosterol biosynthesis (steroid metabolism) in Pyronema omphalodes CBS 100304.
